Protein lipoylation via exogenous pathway in Paenibacillus lentus

Class: Protein modification. Proteins placed by automatic annotation (unreviewed entries).

Sub-pathway: protein N(6)-(lipoyl)lysine from lipoate
Step 1 of 2: lipoate--protein ligase (EC 6.3.1.20). Genes: EIM92_20645 (A0A3Q8S6E4)
  L-lysyl-[lipoyl-carrier protein] + (R)-lipoate + ATP = N(6)-[(R)-lipoyl]-L-lysyl-[lipoyl-carrier protein] + AMP + diphosphate + H(+) [RHEA:49288]
